# Nitrogen metabolism - Trachypithecus francoisi (Francois's langur)
KEGG pathway tfn00910
Organism: Trachypithecus francoisi (Francois's langur) (Eukaryotes > Animals > Mammals > Primates)
The steps and any description are KEGG's general ones. This genome's genes are matched to them by orthology.
Class: Metabolism > Energy metabolism

The biological process of the nitrogen cycle is a complex interplay among different microorganisms catalyzing different reactions, where nitrogen is found in various oxidation states ranging from +5 in nitrate to -3 in ammonia. The core nitrogen cycle involves four reduction pathways and two oxidation pathways. Nitrogen fixation is the process of reducing atmospheric molecular nitrogen to ammonia, a biologically useful reduced form incorporated into amino acids and other vital compounds. The ability of fixing atmospheric nitrogen by the nitrogenase enzyme complex is present in restricted prokaryotes (diazotrophs). The other reduction pathways are assimilatory nitrate reduction and dissimilatory nitrate reduction both for conversion to ammonia, and denitrification. Denitrification is a respiration in which nitrate or nitrite is reduced as a terminal electron acceptor under low oxygen or anoxic conditions, producing gaseous nitrogen compounds (N2, NO and N2O) to the atmosphere. The two oxidation pathways are nitrification and anaerobic ammonium oxidation (anammox). Nitrification is the oxidation of ammonia (NH3) with oxygen into nitrite followed by the oxidation of nitrite into nitrate. The first step is performed by ammonia-oxidizing microorganisms (e.g., Nitrosomonas and Nitrosococcus) and the second step by nitrite-oxidizing microorganisms (e.g., Nitrobacter). Anammox is a biochemical process of oxidizing ammonium (NH4+) into dinitrogen gas (N2) using nitrite as an electron acceptor. It occurs in the anammoxosome, a membrane bound compartment inside the cytoplasm, of anammox bacteria (e.g., Planctomycetes).

Reactions:
- Ammonia => Carbamoyl phosphate. 2 ATP + Ammonia + CO2 + H2O <=> 2 ADP + Orthophosphate + Carbamoyl phosphate (R00149, EC 6.3.4.16). Catalysed by carbamoyl-phosphate synthase (ammonia): CPS1 (117094576).
- Ammonia => L-Glutamine. ATP + L-Glutamate + Ammonia <=> ADP + Orthophosphate + L-Glutamine (R00253, EC 6.3.1.2). Catalysed by glutamine synthetase: GLUL (117075840), 117099022.
- L-Glutamate <=> Ammonia. L-Glutamate + NAD+ + H2O <=> 2-Oxoglutarate + Ammonia + NADH + H+ (R00243, EC 1.4.1.3). Catalysed by glutamate dehydrogenase (NAD(P)+): 117065949, 117082370, 117082385, 117094679.
- L-Glutamate <=> Ammonia. L-Glutamate + NADP+ + H2O <=> 2-Oxoglutarate + Ammonia + NADPH + H+ (R00248, EC 1.4.1.3). Catalysed by glutamate dehydrogenase (NAD(P)+): 117065949, 117082370, 117082385, 117094679.
- CO2 => HCO3-. HCO3- + H+ <=> CO2 + H2O (R10092, EC 4.2.1.1). Catalysed by carbonic anhydrase: CA12 (117070542), CA14 (117076766), CA5B (117077258), 117077260, 117078023, CA8 (117078971), CA13 (117079322), CA1 (117079523), CA3 (117079524), CA7 (117087915), CA5A (117088192), CA6 (117093365), CA9 (117099009); carbonic anhydrase 2: CA2 (117079528); carbonic anhydrase 4: CA4 (117067348).
